A KEGG organism pathway
Organism: Streptomyces alboflavus (Prokaryotes > Bacteria > Actinomycetota > Streptomyces)
The steps and any description are KEGG's general ones. This genome's genes are matched to them by orthology.

## Interactions and regulation (reference wiring, genes placed by orthology)
  iscS activates SMD44_03953 [TST]/SMD44_06482 [TST].
  SMD44_03216 [moaD]/SMD44_03859 [moaD]/SMD44_03956 [moaD] binds SMD44_05745 [moeZR].
  SMD44_03216 [moaD]/SMD44_03859 [moaD]/SMD44_03956 [moaD] activates SMD44_05773 [MOCS2B].
  iscS activates SMD44_05745 [moeZR].
  iscS activates thiI.

## Genes
  iscS (SMD44_02365): cysteine desulfurase [K04487; EC 2.8.1.7]
  iscS (SMD44_06093): cysteine desulfurase [K04487; EC 2.8.1.7]
  SMD44_03953: thiosulfate sulfurtransferase [K01011; EC 2.8.1.1, 2.8.1.2]
  SMD44_06482: 3-mercaptopyruvate sulfurtransferase [K01011; EC 2.8.1.1, 2.8.1.2]
  mnmA (SMD44_06095): thiouridylase [K00566; EC 2.8.1.13]
  SMD44_05773: molybdopterin biosynthesis protein MoeE [K03635; EC 2.8.1.12]
  SMD44_01954: molybdenum cofactor biosynthesis protein MoeA [K03639; EC 4.1.99.22]
  SMD44_03216: thiamine biosynthesis protein ThiS [K03636]
  SMD44_03859: molybdenum cofactor biosynthesis protein MoaD [K03636]
  SMD44_03956: thiamine biosynthesis protein ThiS [K03636]
  SMD44_05745: molybdopterin biosynthesis-like protein MoeZ [K21147; EC 2.7.7.80, 2.7.7.-, 2.8.1.11, 2.8.1.-]
  moaC (SMD44_03553): molybdenum cofactor biosynthesis protein MoaC [K03637; EC 4.6.1.17]
  thiI (SMD44_00229): thiamine biosynthesis protein ThiI [K03151; EC 2.8.1.4]
  thiS (SMD44_02314): thiamine biosynthesis protein ThiS [K03154]
  cysM (SMD44_03215): cysteine synthase [K21148; EC 2.5.1.113]
  SMD44_03221: peptidase [K21140; EC 3.13.1.6]

This pathway is Sulfur relay system - Streptomyces alboflavus.
KEGG pathway salf04122
Class: Genetic Information Processing > Folding, sorting and degradation
